Organism: Micromonospora chersina. Proteins placed by automatic annotation (unreviewed entries).

Sub-pathway: (R)-pantoate from 3-methyl-2-oxobutanoate
Step 1 of 2: 3-methyl-2-oxobutanoate hydroxymethyltransferase (EC 2.1.2.11). Genes: panB (GA0070603_5612, A0A1C6VWR0)
  (6R)-5,10-methylene-5,6,7,8-tetrahydrofolate + 3-methyl-2-oxobutanoate + H2O = 2-dehydropantoate + (6S)-5,6,7,8-tetrahydrofolate [RHEA:11824]
Step 2 of 2: 2-dehydropantoate 2-reductase (EC 1.1.1.169). Genes: GA0070603_0856 (A0A1C6U739)
  (R)-pantoate + NADP(+) = 2-dehydropantoate + NADPH + H(+) [RHEA:16233]

Sub-pathway: beta-alanine from L-aspartate
Step 1 of 1: aspartate 1-decarboxylase (EC 4.1.1.11). Genes: panD (GA0070603_4363, A0A1C6VL23)
  L-aspartate + H(+) = beta-alanine + CO2 [RHEA:19497]

Sub-pathway: (R)-pantothenate from (R)-pantoate and beta-alanine
Step 1 of 1: pantoate--beta-alanine ligase (AMP-forming) (EC 6.3.2.1). Genes: panC (GA0070603_4362, A0A1C6VL99)
  (R)-pantoate + beta-alanine + ATP = (R)-pantothenate + AMP + diphosphate + H(+) [RHEA:10912]

Pathway: (R)-pantothenate biosynthesis (cofactor biosynthesis) in Micromonospora chersina.
